Organism: Streptomyces bingchenggensis BCW-1. Proteins placed by automatic annotation (unreviewed entries).

Sub-pathway: iminoaspartate from L-aspartate (oxidase route)
Step 1 of 1: L-aspartate oxidase (EC 1.4.3.16). Genes: SBI_05944 (D7CGG0)
  L-aspartate + O2 = iminosuccinate + H2O2 [RHEA:25876]

Sub-pathway: nicotinate D-ribonucleotide from nicotinate
Step 1 of 1: nicotinate phosphoribosyltransferase (EC 6.3.4.21). Genes: pncB (SBI_06677, D7BXP9), SBI_01064 (D7C824)
  5-phospho-alpha-D-ribose 1-diphosphate + nicotinate + ATP + H2O = nicotinate beta-D-ribonucleotide + ADP + phosphate + diphosphate [RHEA:36163]

Sub-pathway: quinolinate from L-kynurenine
Step 2 of 3: kynureninase (EC 3.7.1.3). Genes: kynU (SBI_00213, D7BWH8), kynU (SBI_05679, D7CCR8)
  L-kynurenine + H2O = anthranilate + L-alanine + H(+) [RHEA:16813]
  3-hydroxy-L-kynurenine + H2O = 3-hydroxyanthranilate + L-alanine + H(+) [RHEA:25143]

Sub-pathway: quinolinate from iminoaspartate
Step 1 of 1: quinolinate synthase (EC 2.5.1.72). Genes: nadA (SBI_07805, D7CD78)
  iminosuccinate + dihydroxyacetone phosphate = quinolinate + phosphate + 2 H2O + H(+) [RHEA:25888]

Sub-pathway: nicotinate D-ribonucleotide from quinolinate
Step 1 of 1: nicotinate-nucleotide diphosphorylase (carboxylating) (EC 2.4.2.19). Genes: SBI_05945 (D7CGG1)
  nicotinate beta-D-ribonucleotide + CO2 + diphosphate = quinolinate + 5-phospho-alpha-D-ribose 1-diphosphate + 2 H(+) [RHEA:12733]

Sub-pathway: deamido-NAD(+) from nicotinate D-ribonucleotide
Step 1 of 1: nicotinate-nucleotide adenylyltransferase (EC 2.7.7.18). Genes: nadD (SBI_07137, D7C3N2)
  nicotinate beta-D-ribonucleotide + ATP + H(+) = deamido-NAD(+) + diphosphate [RHEA:22860]

Sub-pathway: NAD(+) from deamido-NAD(+) (L-Gln route)
Step 1 of 1: NAD(+) synthase (glutamine-hydrolyzing) (EC 6.3.5.1). Genes: nadE (SBI_08976, D7C054), nadE (SBI_07704, D7CCX7)
  deamido-NAD(+) + L-glutamine + ATP + H2O = L-glutamate + AMP + diphosphate + NAD(+) + H(+) [RHEA:24384]

Pathway: NAD(+) biosynthesis (cofactor biosynthesis) in Streptomyces bingchenggensis BCW-1.
